One subsystem of EMBL GEMs Bacillus manliponensis JCM 15802, a genome-scale metabolic model of Bacillus manliponensis JCM 15802: 5 reactions and 5 genes.
The model file names no subsystems; reactions are grouped by the subsystem or pathway that their identifiers have in BiGG, VMH, KEGG or MetaCyc, so a group may be only a fragment of its pathway.

reaction | equation | compartment | EC | gene rule | PMID
Betaine-aldehyde dehydrogenase | Betaine aldehyde + H2O + NAD+ -> Glycine betaine + 2 H+ + NADH | cytosol | 1.2.1.8 | WP_034638094.1 or WP_034639411.1 | -
Betaine-homocysteine S-methyltransferase | Glycine betaine + L-Homocysteine -> L-Methionine + N,N-Dimethylglycine | cytosol | 2.1.1.5 | - | -
DMGDH | FAD + H2O + N,N-Dimethylglycine <-> FADH2 + Formaldehyde + Sarcosine | cytosol | - | - | -
L-cysteine | Hydrogen sulfide + L-Serine -> L-Cysteine + H2O | cytosol | 4.2.1.22 | WP_084158018.1 | -
Glycine-cleavage complex | Glycine + H+ + Lipoylprotein -> CO2 + S Aminomethyldihydrolipoylprotein | cytosol | 1.4.4.2 | WP_034638904.1 and WP_034638906.1 | -

Subsystem: Glycine, serine and threonine metabolism